Organism: Thiorhodococcus mannitoliphagus. Proteins placed by automatic annotation (unreviewed entries).

Member: ferredoxin:protochlorophyllide reductase (ATP-dependent) (EC 1.3.7.7). Genes: bchN (G3480_01035, A0A6P1DNZ0), bchL (G3480_01050, A0A6P1DQH1), bchB (G3480_01040, A0A6P1DTB3)
  chlorophyllide a + oxidized 2[4Fe-4S]-[ferredoxin] + 2 ADP + 2 phosphate = protochlorophyllide a + reduced 2[4Fe-4S]-[ferredoxin] + 2 ATP + 2 H2O [RHEA:28202]

Pathway: bacteriochlorophyll biosynthesis (light-independent) (porphyrin-containing compound metabolism) in Thiorhodococcus mannitoliphagus.
